Organism: Lupinus albus
Source: MapMan bin assignment (PLAZA 5.0)

Genes assigned to this bin (1):
- Lalb_Chr24g0393801

MapMan bin: Lipid metabolism > lipid A biosynthesis > UDP-N-acetylglucosamine O-acyltransferase (LpxA)
Identifier: 5.6.1
Parent bin: Lipid metabolism > lipid A biosynthesis
